Carbohydrate-active enzymes of one genome, by CAZy family (locus or protein name [GenBank protein]).
Glycoside Hydrolases (GH) in 39 proteins; GlycosylTransferases (GT) in 28 proteins; Carbohydrate Esterases (CE) in 5 proteins; Carbohydrate-Binding Modules (CBM) in 10 proteins

GH1
  M8PIadj_0152 [QIR80179.1]
GH2
  M8PIadj_0493 [QIR80511.1]
  M8PIadj_0281 [QIR80306.1]
GH3
  M8PIadj_0045 [QIR80072.1]
  M8PIadj_1564 [QIR81576.1]
  M8PIadj_1038 [QIR81054.1]
GH5+CBM10
  M8PIadj_1465 [QIR81479.1]
GH13
  M8PIadj_1472 [QIR81486.1]
  M8PIadj_0137 [QIR80164.1]
  M8PIadj_1144 [QIR81158.1]
  M8PIadj_0936 (fragment) [QIR80953.1]
  M8PIadj_1599 [QIR81611.1]
  M8PIadj_0935 (fragment) [QIR80952.1]
  M8PIadj_0965 [QIR80981.1]
  M8PIadj_1580 [QIR81592.1]
  M8PIadj_0937 (fragment) [QIR80954.1]
GH25
  M8PIadj_1528 [QIR81540.1]
  M8PIadj_1529 [QIR81541.1]
GH30
  M8PIadj_0050 [QIR80077.1]
  M8PIadj_1435 [QIR81449.1]
GH32
  M8PIadj_1263 [QIR81277.1]
GH36
  M8PIadj_1602 [QIR81614.1]
  M8PIadj_1550 [QIR81562.1]
  M8PIadj_1608 [QIR81620.1]
GH42
  M8PIadj_0051 [QIR80078.1]
  M8PIadj_0501 [QIR80519.1]
GH43
  M8PIadj_0526 [QIR80544.1]
GH43+CBM91
  M8PIadj_0531 [QIR80549.1]
  M8PIadj_0535 (fragment) [QIR80553.1]
GH51
  M8PIadj_0063 [QIR80090.1]
GH77
  M8PIadj_1581 [QIR81593.1]
  M8PIadj_0391 [QIR80410.1]
GH94
  M8PIadj_1438 (fragment) [QIR81452.1]
GH127
  M8PIadj_1595 [QIR81607.1]
GHnc
  M8PIadj_1391 [QIR81405.1]
GT2
  M8PIadj_1523 [QIR81536.1]
  M8PIadj_0505 [QIR80523.1]
  M8PIadj_1374 [QIR81388.1]
  M8PIadj_1403 [QIR81417.1]
  M8PIadj_1400 [QIR81414.1]
  M8PIadj_1407 [QIR81421.1]
  M8PIadj_1527 [QIR81539.1]
  M8PIadj_1405 [QIR81419.1]
  M8PIadj_1402 [QIR81416.1]
  M8PIadj_0507 [QIR80525.1]
  M8PIadj_1539 [QIR81551.1]
  M8PIadj_1395 (fragment) [QIR81409.1]
  M8PIadj_1522 [QIR81535.1]
GT4
  M8PIadj_0901 [QIR80918.1]
  M8PIadj_0633 [QIR80651.1]
  M8PIadj_0839 [QIR80857.1]
  M8PIadj_1114 [QIR81128.1]
GT28
  M8PIadj_1219 [QIR81233.1]
GT35
  M8PIadj_0074 [QIR80101.1]
GT39
  M8PIadj_1560 [QIR81572.1]
GT51
  M8PIadj_1377 [QIR81391.1]
  M8PIadj_0226 [QIR80252.1]
GT111
  M8PIadj_1406 [QIR81420.1]
GT119
  M8PIadj_1220 [QIR81234.1]
  M8PIadj_0086 [QIR80113.1]
GT127
  M8PIadj_1404 [QIR81418.1]
GTnc
  M8PIadj_1015 [QIR81031.1]
  M8PIadj_1408 [QIR81422.1]
CE2
  M8PIadj_0151 [QIR80178.1]
CE4
  M8PIadj_0175 [QIR80202.1]
  M8PIadj_0125 [QIR80152.1]
CE20
  M8PIadj_0150 [QIR80177.1]
  M8PIadj_0532 [QIR80550.1]
CBM23
  M8PIadj_0013 [QIR80040.1]
  M8PIadj_0012 (fragment) [QIR80039.1]
CBM48+GH13
  M8PIadj_1008 [QIR81024.1]
  M8PIadj_0394 [QIR80413.1]
  M8PIadj_1575 [QIR81587.1]
  M8PIadj_0989 [QIR81005.1]
CBM50
  M8PIadj_1232 [QIR81246.1]

Together, these records describe Bifidobacterium animalis Probio-M8.